miR-135-5p (seed AUGGCUU)
Macaca mulatta, TargetScanHuman 8.0

Members: mml-miR-135a-5p UAUGGCUUUUUAUUCCUAUGUGA; mml-miR-135b-5p UAUGGCUUUUCAUUCCUAUGUGA

Method: default predictions from seed matches in 3' UTRs; a lower score predicts stronger repression; sites lie in this species' sequence aligned to the human 3' UTR, and genes are matched by the human symbol

Cumulative weighted context++ score -0.4 or lower (120):
SLC49A4, SDCBP, ELOVL6, SMIM13, ZNF302, PRIMA1, ZBTB35, ABAT, DNAJC9, GRIN2B, HOXA10, LRRC58, MOB1B, ENTPD7, SNTB2, GARIN1B, PPM1E, MAPRE2, VSX1, CPLX2, TBX4, ASPH, KCNN3, GK5, NEFM,
SSR1, JAK2, C14orf166, GNG3, C18orf54, DKFZP779J2370, KCNB1, ADCYAP1, MYEF2, MTMR14, HPS5, TNPO1, ATP1B1, DNAJC27, SEMA3A, LATS2, BCAT2, CPLX1, PDP1, CCSAP, SSR2, C7orf41, EMP1, GMFB, SYT2,
CAP2, FOXO1, LZTS1, CHMP4B, KCND1, SRSF3, TMED5, FAM81A, GPR180, BCAT1, NAMPT, TSEN54, ANGPT2, ELK3, TMEM237, TCF7L2, ARL9, C6orf120, ZNF286B, SLC24A2, ZNF286A, ADARB2, GULP1, ESRRA, CCNG2,
LANCL1, ZCCHC24, KCNJ6, VPS37C, MAN1A1, ADO, CSNK1G2, RORA, FOXN3, SLC6A5, KCNAB3, C3orf80, SHISA7, ANXA7, KDM7A, NR3C2, PEX7, HMG20A, ZNF654, ZNF225, PCDH9, EDEM3, ZNF385B, UBFD1, TAF4,
FKBP1A, PDE8B, RBAK, TMEM236, SKOR1, KDM1B, SNX16, ST6GAL2, SP3, TRPC6, SFRP4, TOPORS, RSPO2, MFHAS1, ZNF135, RASAL2, NTNG1, CNEP1R1, PELI2, ZRANB2

Score from -0.4 to -0.2 (314):
ACTR3B, ACVR1B, ADAM12, ADCYAP1R1, ADRA2A, AEBP2, AHCYL1, ALPK1, ANGPTL2, ANKRD40, ANKRD55, ANO4, ANP32E, AP3S2, APC, ARC, ARCN1, AREL1, ARHGAP11A, ARHGAP19, ARHGEF2, ARHGEF4, ARHGEF6, ARHGEF7, ATP2B2,
ATP2B4, ATP6V1C2, ATXN7L1, B3GLCT, B4GALNT1, B4GALT5, BACH1, BBX, BMAL1, BMPER, BMPR1A, BNIP2, BTBD10, BZW2, C15orf38-AP3S2, C16orf52, C1orf198, C20orf27, C2CD2, C6orf106, CACNA1D, CACNA1E, CADM3, CADM4, CALN1,
CAMK1G, CAMK2D, CASZ1, CCDC170, CENPB, CEP85L, CHD1, CHP1, CHST11, CHSY1, CLVS2, CNDP1, CNIH1, CNIH4, CNTN5, CNTNAP1, CSMD1, CSNK1A1, CTC-432M15.3, CXCL12, DCUN1D3, DCUN1D4, DGKH, DHODH, DIAPH2,
DIP2C, DNAJC16, DNM3, DOLPP1, DPF1, DRAM2, DTNA, DUSP5, DYRK1B, EBAG9, EBF1, EFNB2, EIF5A2, ELOVL2, ENTPD1, ENTPD4, ERMP1, ETV3, EVI5, EXOC5, EYA1, FAXC, FBXO28, FCHO2, FERMT2,
FOXN2, FRMPD4, FUT9, GABRB2, GATA3, GCH1, GCLC, GCNT2, GGNBP2, GHR, GMEB1, GNAQ, GPR3, GRID2, GRIK3, HIF1A, HIF1AN, HIPK3, HMBOX1, HMGXB3, HS6ST1, HSPE1-MOB4, INHBA, INTS2, JADE1,
JAKMIP2, JDP2, KAT6B, KCNA6, KCNK12, KCTD1, KIAA0087, KIAA1432, KIF3B, KLF13, KLF16, KLF4, KLHL15, KLHL28, KMT5C, LDB2, LMBRD2, LRRFIP1, MAN2A1, MAPK10, MB21D2, MEAK7, MED13, MEF2A, MEF2C,
MINOS1, MMP11, MOB4, MRAS, MSL2, MTDH, MTMR12, MTUS1, MYCBP, MYO1C, MYO9A, MYOCD, MYPOP, NAGS, NBEA, NCKIPSD, NCLN, NCOA2, NDFIP2, NDRG4, NEGR1, NEK9, NET1, NFATC2IP, NPTX1,
NRSN1, NUCKS1, NUDT4, NXT2, OTUD3, OTUD7B, PAK7, PANK1, PAOX, PARN, PCNXL2, PCP4L1, PCYT1A, PCYT1B, PDE7B, PGAM1, PGGT1B, PHLDB2, PHOSPHO1, PIK3R2, PIM2, PIP4K2C, PLAGL1, PLCG1, POP1,
POU2F3, PPP1CC, PPP1R12C, PPP2R5C, PPP6R3, PPTC7, PRLR, PSEN1, PSIP1, PTK2, PTPN1, RAB26, RAB39B, RALBP1, RAP1GDS1, RAP2A, RARA, RARB, RAVER2, RBX1, RGL1, RIMS1, RNF138, RNF152, RNF24,
RNF26, RNF43, ROBO1, ROCK1, RP11-1055B8.7, RPS6KB1, RTCB, SACK1F, SCN2B, SEC14L1, SEC62, SETD7, SGMS1, SIAH1, SIRT1, SLC25A32, SLC30A4, SLC35A1, SLC39A13, SLC44A1, SLC44A5, SLC4A8, SLC5A7, SLC9A9, SMAD5,
SNTA1, SNX12, SNX18, SP1, SP9, SQSTM1, ST8SIA3, STK38L, SV2C, SYNCRIP, SYNGAP1, SYT1, SYT3, SYTL5, TADA1, TBC1D20, TBC1D4, TBK1, TBPL1, TET3, TEX2, TEX30, TFAP2A, TGFBR1, TGFBR2,
THRB, TMEM156, TMEM168, TMEM70, TNFSF4, TRAPPC8, TRPC1, TRPM3, TRPM7, TTC14, TUT7, UBE2N, UBOX5, USP13, VCAN, VLDLR, VPS4A, WAC, WAPL, WDR45B, WNT3, WSCD2, YBX2, YWHAG, ZBTB34,
ZBTB46, ZCCHC14, ZDHHC23, ZDHHC6, ZNF143, ZNF236, ZNF292, ZNF322, ZNF385A, ZNF394, ZNF648, ZNF792, ZNF831, ZSWIM4

Score weaker than -0.2, or not scored (389):
GTF2A1 PDE4A ATXN1L ZCCHC3 PRRC2C NEURL1 SPRY3 TBC1D5 TSPAN31 ACOX1 LPGAT1 SELENOK POU6F2 LANCL3 PDGFA RBM23 NPC1 ARHGAP32 ODF2 POLH PDE3B TNPO2 IDH3G ZNF226 EXT1
ILDR2 KPNA3 NAALADL2 NCMAP GNG7 SAMD8 MID2 DIRAS2 MBD2 PHF13 PTPRT ARL5B AL021546.6 KCNS3 RCOR1 AP1G2 SCML4 ZDHHC18 SERTAD2 TEFM LMX1B ARFGEF2 DTX3L CAPN15 PALM2AKAP2
FOXK1 HNRNPU ABI2 CDYL2 SRSF10 BEND3 TOR2A SV2B SRI RBFOX2 AKT3 DCP1A BRWD1 TLCD5 GLYCTK MEGF9 ATXN1 UTRN MBNL1 PHF19 SESN3 CSF1 VPS13B DLG2 HNRNPA3
ZNF862 DLGAP2 PRKD3 ZNRF3 IQSEC2 NPAT RIMS2 SPRED1 TBC1D30 NUP153 KLF3 LMTK2 ASAP1 NFAT5 YTHDF3 DST LIMD1 ERP29 BMAL2 CPD PTPN3 DUSP4 SMAD2 KCNC2 JOSD1
LYPLA1 UGGT1 MBD6 SIM2 NOS1AP KDM5B PGR CCND2 BTBD2 RNF217 CALML4 TNIK KCNQ3 GRAMD4 ERBB4 ZNF362 TLN1 GCLM FZD1 RNF166 PLEKHM1 SORL1 CD47 RTKN2 TSC22D2
FTO SOGA2 ANO5 NUFIP2 PTPDC1 TMEM9 PTBP2 RRBP1 SPOCK1 MAPKBP1 RIMKLA STK35 AGO1 SETBP1 MANEAL IPMK TFDP2 BCL9L KIAA1549 CLCN3 SCUBE3 CSNK1G3 GPC1 SSH1 PRPF40A
NCOA1 NR2F6 UNC13A CCNK CCDC50 ZNF84 SHISA6 ELAPOR2 ZFAND5 ASF1A HNRNPA1 SLITRK6 DDI2 SLC39A9 PTPRF BZW1 HIC2 HERPUD2 SEMA6D KCNJ3 PSD3 BAG4 PLEKHM3 TXNIP RSF1
LAS1L PIK3R3 NADK2 PLXDC2 PATL1 MSRB3 TMEM106B ZBED4 HSPA4L GAS7 CMC1 EYA4 MTSS1 DAG1 GPR155 PDCL SMARCA2 IGF2BP1 ZNF182 CSNK1G1 FRK TEN1 RPS6KA5 CTDSP2 TMEM107
PLCXD3 SPATS2 ZRANB1 SS18 KCNC3 EXT2 MIDEAS HOXB2 FGF11 RASSF8 PDE1C ZNF304 DNAL1 ZKSCAN1 PPARGC1B IRS2 ZNF704 SMARCE1 FNDC5 RELCH PRORP ANKRD52 QKI HOXA2 ORMDL2
CIC CCDC171 BACE1 TRIM23 PLCL2 PELI1 RYBP RAF1 HNRNPR SOCS4 BMPR2 RAB33B MCL1 CCSER2 SCARF1 ZNF70 ELOA PROSER2 ATP8A1 FANCF PITPNC1 MEGF11 DESI1 SDK1 COG5
ATG14 LMLN SHOC2 SCML2 VAMP2 GATC BTRC TIAM1 RSBN1L BSN ENAH POGK ONECUT2 MTMR2 GALNT13 VGLL4 NFXL1 SCAI NSG1 FRMD4A LIMK2 CUX2 ATAD1 DCP2 SLC30A6
RAPGEF6 RALGPS2 AGO3 HINT1 HOXD9 SMC1A AHSA2 ZNF217 TIMM13 SNRK SP8 ARNT ARFGEF3 PVRL1 FAM171B DIDO1 KCTD12 BCL2L2 NF1 SLF2 RP11-315D16.2 RANBP10 STAT6 PLEKHA2 KLF8
ADAMTS9 DUSP8 XPO7 BTAF1 ALCAM ZNF652 GSK3B THRA ZBTB44 SLITRK4 FAM199X FBXL16 CBLB TSR2 FAM110B GPR158 HDAC4 AGPS SLCO5A1 CADM1 UBE2D3 APLF RORB FMN1 TOMM6
ERC2 CHEK1 SLC6A8 SUPT6H AGPAT3 PANK3 SPATA2 HYCC2 CDR2L MYT1L FGF1 MED1 GUCY1A2 MYSM1 NHERF2 ELK4 SCN2A GSE1 SLC12A6 EIF2S1 SLC46A1 GDAP1L1 DNAJC10 NETO2 TRAF4
ADNP CEP170 CDKN2C GPM6B RNF144A ATRNL1 SLC8A1 MMP16 LRRN1 DCLK1 IGSF10 STRBP LDLRAD4 PTPRD SPTBN4 KDM5A RAB5B SLC16A6 PDE7A GGA1 DDX3X PPM1F GABRB1 PLCB1 EPHA7
ZDHHC13 SKI CRAMP1 ANK3 PHLPP2 USP31 PRDM16 MAP4 COL4A3 IL6ST TET2 REST MAP9 USP42
